Organism: Caenibius tardaugens NBRC 16725. Proteins placed by automatic annotation (unreviewed entries).

Sub-pathway: CoA from (R)-pantothenate
Step 1 of 5: pantothenate kinase (EC 2.7.1.33). Genes: coaX (NT2_02_00310, U2ZZK0)
  (R)-pantothenate + ATP = (R)-4'-phosphopantothenate + ADP + H(+) [RHEA:16373]
Step 3 of 5: phosphopantothenoylcysteine decarboxylase (EC 4.1.1.36); phosphopantothenate--cysteine ligase (CTP) (EC 6.3.2.5). Genes: coaBC (NT2_05_01150, U2YKT7)
  N-[(R)-4-phosphopantothenoyl]-L-cysteine + H(+) = (R)-4'-phosphopantetheine + CO2 [RHEA:16793]
  (R)-4'-phosphopantothenate + L-cysteine + CTP = N-[(R)-4-phosphopantothenoyl]-L-cysteine + CMP + diphosphate + H(+) [RHEA:19397]
Step 4 of 5: pantetheine-phosphate adenylyltransferase (EC 2.7.7.3). Genes: coaD (NT2_06_03060, U2Y9A4)
  (R)-4'-phosphopantetheine + ATP + H(+) = 3'-dephospho-CoA + diphosphate [RHEA:19801]
Step 5 of 5: dephospho-CoA kinase (EC 2.7.1.24). Genes: coaE (NT2_04_03410, U3A2E9)
  3'-dephospho-CoA + ATP = ADP + CoA + H(+) [RHEA:18245]

Pathway: coenzyme A biosynthesis (cofactor biosynthesis) in Caenibius tardaugens NBRC 16725.
